Organism: Polynucleobacter tropicus. Proteins placed by automatic annotation (unreviewed entries).

Sub-pathway: L-homocysteine from S-adenosyl-L-homocysteine
Step 1 of 1: adenosylhomocysteinase (EC 3.13.2.1). Genes: ahcY (DCO17_09970, A0A6M9Q5F0)
  S-adenosyl-L-homocysteine + H2O = L-homocysteine + adenosine [RHEA:21708]

Pathway: L-homocysteine biosynthesis (amino-acid biosynthesis) in Polynucleobacter tropicus.
